Erythritol degradation in Insolitispirillum peregrinum

Class: Carbohydrate metabolism. Proteins placed by automatic annotation (unreviewed entries).

Member: L-erythrulose-1-phosphate isomerase (EC 5.3.1.33). Genes: tpiA (SAMN05421779_101520, A0A1N7IRB9)
  L-erythrulose 1-phosphate = D-erythrulose 4-phosphate [RHEA:49588]
